MapMan bin: Coenzyme metabolism > iron-sulfur cluster assembly machinery > cytosolic CIA system > assembly phase > scaffold protein (NBP35)
Species: Schrenkiella parvula
Database: MapMan bin assignment (PLAZA 5.0)
Identifier: 7.11.3.1.2
Parent bin: Coenzyme metabolism > iron-sulfur cluster assembly machinery > cytosolic CIA system > assembly phase

Genes assigned to this bin (1):
- Sp3g17870
